Organism: Aspergillus thermomutatus. Proteins placed by automatic annotation (unreviewed entries).

Sub-pathway: (S)-dihydroorotate from bicarbonate
Step 2 of 3: aspartate carbamoyltransferase (EC 2.1.3.2); carbamoyl-phosphate synthase (glutamine-hydrolyzing) (EC 6.3.5.5); carbamoyl-phosphate synthase (ammonia) (EC 6.3.4.16); glutaminase (EC 3.5.1.2). Genes: CDV56_104228 (A0A397GG08)
  carbamoyl phosphate + L-aspartate = N-carbamoyl-L-aspartate + phosphate + H(+) [RHEA:20013]
  hydrogencarbonate + L-glutamine + 2 ATP + H2O = carbamoyl phosphate + L-glutamate + 2 ADP + phosphate + 2 H(+) [RHEA:18633]
  hydrogencarbonate + NH4(+) + 2 ATP = carbamoyl phosphate + 2 ADP + phosphate + 2 H(+) [RHEA:18029]
  L-glutamine + H2O = L-glutamate + NH4(+) [RHEA:15889]

Sub-pathway: orotate from (S)-dihydroorotate (quinone route)
Step 1 of 1: dihydroorotate dehydrogenase (quinone) (EC 1.3.5.2). Genes: CDV56_104622 (A0A397G4K2)
  (S)-dihydroorotate + a quinone = orotate + a quinol [RHEA:30187]

Sub-pathway: UMP from orotate
Step 1 of 2: orotate phosphoribosyltransferase (EC 2.4.2.10). Genes: URA5 (CDV56_103695, A0A397G327)
  orotidine 5'-phosphate + diphosphate = orotate + 5-phospho-alpha-D-ribose 1-diphosphate [RHEA:10380]
Step 2 of 2: orotidine-5'-phosphate decarboxylase (EC 4.1.1.23). Genes: CDV56_108704 (A0A397HY76)
  orotidine 5'-phosphate + H(+) = UMP + CO2 [RHEA:11596]

Not placed at a step:
Other members. Genes: CDV56_107504 (A0A397HJQ0)

Pathway: UMP biosynthesis via de novo pathway (pyrimidine metabolism) in Aspergillus thermomutatus.
